Organism: Chryseobacterium formosense. Proteins placed by automatic annotation (unreviewed entries).

Sub-pathway: AMP from IMP
Step 1 of 2: adenylosuccinate synthase (EC 6.3.4.4). Genes: purA (IX39_03120, A0A085Z5F7)
  IMP + L-aspartate + GTP = N(6)-(1,2-dicarboxyethyl)-AMP + GDP + phosphate + 2 H(+) [RHEA:15753]
Step 2 of 2: adenylosuccinate lyase (EC 4.3.2.2). Genes: IX39_16575 (A0A085Z0Q5)
  (2S)-2-[5-amino-1-(5-phospho-beta-D-ribosyl)imidazole-4-carboxamido]succinate = 5-amino-1-(5-phospho-beta-D-ribosyl)imidazole-4-carboxamide + fumarate [RHEA:23920]
  N(6)-(1,2-dicarboxyethyl)-AMP = fumarate + AMP [RHEA:16853]

Pathway: AMP biosynthesis via de novo pathway (purine metabolism) in Chryseobacterium formosense.
